Lipoprotein biosynthesis (N-acyl transfer) in Mycobacterium novum

Class: Protein modification. Proteins placed by automatic annotation (unreviewed entries).

Member: apolipoprotein N-acyltransferase (EC 2.3.1.269). Genes: lnt (MNVM_39490, A0A7I7JTV8)
  N-terminal S-1,2-diacyl-sn-glyceryl-L-cysteinyl-[lipoprotein] + a glycerophospholipid = N-acyl-S-1,2-diacyl-sn-glyceryl-L-cysteinyl-[lipoprotein] + a 2-acyl-sn-glycero-3-phospholipid + H(+) [RHEA:48228]
